Organism: Pseudomonas chlororaphis. Proteins placed by automatic annotation (unreviewed entries).

Sub-pathway: 7,8-diaminononanoate from 8-amino-7-oxononanoate (SAM route)
Step 1 of 1: adenosylmethionine--8-amino-7-oxononanoate transaminase (EC 2.6.1.62). Genes: bioA (VM99_03480, A0A0G3G7E2)
  (8S)-8-amino-7-oxononanoate + S-adenosyl-L-methionine = S-adenosyl-4-methylsulfanyl-2-oxobutanoate + (7R,8S)-7,8-diammoniononanoate [RHEA:16861]

Sub-pathway: biotin from 7,8-diaminononanoate
Step 1 of 2: dethiobiotin synthase (EC 6.3.3.3). Genes: bioD (VM99_04050, A0A0G3GER9)
  (7R,8S)-7,8-diammoniononanoate + CO2 + ATP = (4R,5S)-dethiobiotin + ADP + phosphate + 3 H(+) [RHEA:15805]
Step 2 of 2: biotin synthase (EC 2.8.1.6). Genes: bioB (VM99_04030, A0A0G3GCJ6)
  (4R,5S)-dethiobiotin + (sulfur carrier)-SH + 2 reduced [2Fe-2S]-[ferredoxin] + 2 S-adenosyl-L-methionine = (sulfur carrier)-H + biotin + 2 5'-deoxyadenosine + 2 L-methionine + 2 oxidized [2Fe-2S]-[ferredoxin] [RHEA:22060]

Not placed at a step:
Member: malonyl-[acyl-carrier protein] O-methyltransferase (EC 2.1.1.197). Genes: bioC (VM99_04045, A0A0G3G7P9)
  malonyl-[ACP] + S-adenosyl-L-methionine = malonyl-[ACP] methyl ester + S-adenosyl-L-homocysteine [RHEA:17105]
Member: 8-amino-7-oxononanoate synthase (EC 2.3.1.47). Genes: bioF (VM99_04035, A0A0G3G7P5)
  6-carboxyhexanoyl-[ACP] + L-alanine + H(+) = (8S)-8-amino-7-oxononanoate + holo-[ACP] + CO2 [RHEA:42288]

Pathway: biotin biosynthesis (cofactor biosynthesis) in Pseudomonas chlororaphis.
